Glycerophospholipid metabolism in Escherichia coli 536A (part 1 of 2)
Subsystem of AGORA2 Escherichia coli 536A, a genome-scale metabolic model of Escherichia coli 536A, version 2.01. It holds 191 reactions and 30 genes.

reaction | equation | compartment | EC | gene rule | PMID
AIHPDCOATA: 14-methyl-hexa-decanoyl-ACP[acyl-carrier-protein] transferase | 14-methyl-hexa-decanoyl-ACP + CoA <-> acyl carrier protein + fa12coa,Anteiso-C17:0 CoA Anteisoheptadecanoyl-CoA | cytosol | 2.3.1.180 | Escherichia_coli_536A__.RAST.CDS.4102 | -
2MBCOATA: 2-methylbutanoyl-CoA[acyl-carrier-protein] transferase | 2-methylbutanoyl-CoA(4-) + acyl carrier protein <-> 2-methylbutanoyl-ACP,2-methylbutyryl-ACP + CoA | cytosol | 2.3.1.180 | Escherichia_coli_536A__.RAST.CDS.4102 | -
AIPDCOATA: 12-methyl-tetra-decanoyl-ACP[acyl-carrier-protein] transferase | 12-methyl-tetra-decanoyl-ACP + CoA <-> acyl carrier protein + fa4coa,Anteiso-C15:0 CoA Anteisopentadecanoyl-CoA | cytosol | 2.3.1.180 | Escherichia_coli_536A__.RAST.CDS.4102 | -
IBCOATA: 2-methylpropionyl-CoA[acyl-carrier-protein] transferase | acyl carrier protein + isobutyryl-CoA(4-) <-> 2-methylpropionyl-ACP,isobutyryl-ACP + CoA | cytosol | 2.3.1.180 | Escherichia_coli_536A__.RAST.CDS.4102 | -
IHDCOATA: 14-methyl-pentadecanoyl-ACP[acyl-carrier-protein] transferase | 14-methyl-pentadecanoyl-ACP + CoA <-> acyl carrier protein + fa6coa,Iso-C16:0 CoA Isohexadecanoyl-CoA | cytosol | 2.3.1.180 | Escherichia_coli_536A__.RAST.CDS.4102 | -
IHPDCOATA: 15-methyl-hexa-decanoyl-ACP[acyl-carrier-protein] transferase | 15-methyl-hexa-decanoyl-ACP + CoA <-> acyl carrier protein + fa11coa, Iso-C17:0 CoA Isoheptadecanoyl-CoA | cytosol | 2.3.1.180 | Escherichia_coli_536A__.RAST.CDS.4102 | -
IPDCOATA: 13-methyl-tetra-decanoyl-ACP[acyl-carrier-protein] transferase | 13-methyl-tetra-decanoyl-ACP + CoA <-> acyl carrier protein + fa3coa,Iso-C15:0 CoA Isopentadecanoyl-CoA | cytosol | 2.3.1.180 | Escherichia_coli_536A__.RAST.CDS.4102 | -
ITDCOATA: 12-methyl-tridecanoyl-ACP[acyl-carrier-protein] transferase | 12-methyl-tridecanoyl-ACP + CoA <-> acyl carrier protein + fa1coa,Iso-C14:0 CoA Isotetradecanoyl-CoA | cytosol | 2.3.1.180 | Escherichia_coli_536A__.RAST.CDS.4102 | -
IVCOATA: 3-methylbutanoyl-CoA[acyl-carrier-protein] transferase | acyl carrier protein + Isovaleryl-CoA <-> 3-methylbutanoyl-ACP,isovaleryl-ACP + CoA | cytosol | 2.3.1.180 | Escherichia_coli_536A__.RAST.CDS.4102 | -
PMTCOATA: hexadecanoyl-ACP[acyl-carrier-protein] transferase | CoA + Palmitoyl-ACP (n-C16:0ACP) <-> acyl carrier protein + Palmitoyl-CoA (n-C16:0CoA) | cytosol | 2.3.1.180 | Escherichia_coli_536A__.RAST.CDS.4102 | -
STCOATA: stearyl-ACP[acyl-carrier-protein] transferase | CoA + Octadecanoyl-ACP (n-C18:0ACP) <-> acyl carrier protein + Stearoyl-CoA (n-C18:0CoA) | cytosol | 2.3.1.180 | Escherichia_coli_536A__.RAST.CDS.4102 | -
TDCOATA: tetradecanoyl-ACP[acyl-carrier-protein] transferase | CoA + Myristoyl-ACP (n-C14:0ACP) <-> acyl carrier protein + Tetradecanoyl-CoA (n-C14:0CoA) | cytosol | 2.3.1.180 | Escherichia_coli_536A__.RAST.CDS.4102 | -
ACOAAGPAT140: myristoyl-1-acylglycerol-3-phosphate O-acyltransferase | 1-tetradecanoyl-sn-glycerol 3-phosphate + Tetradecanoyl-CoA (n-C14:0CoA) -> CoA + 1,2-ditetradecanoyl-sn-glycerol 3-phosphate | cytosol | 2.3.1.51 | Escherichia_coli_536A__.RAST.CDS.3648 | -
DASYN140: CDP-diacylglycerol synthetase (n-C14:0) | CTP + H+ + 1,2-ditetradecanoyl-sn-glycerol 3-phosphate -> CDP-1,2-ditetradecanoylglycerol + Diphosphate | cytosol | 2.7.7.41 | Escherichia_coli_536A__.RAST.CDS.508 or Escherichia_coli_536A__.RAST.CDS.509 or Escherichia_coli_536A__.RAST.CDS.3148 | -
CDAPPA140: CDP-Diacylglycerol pyrophostatase (n-C14:0) | CDP-1,2-ditetradecanoylglycerol + H2O -> CMP + 2 H+ + 1,2-ditetradecanoyl-sn-glycerol 3-phosphate | cytosol | 3.6.1.26 | Escherichia_coli_536A__.RAST.CDS.134 | -
PGSA140: Phosphatidylglycerol synthase (n-C14:0) | CDP-1,2-ditetradecanoylglycerol + Glycerol 3-phosphate -> CMP + H+ + Phosphatidylglycerophosphate (ditetradecanoyl, n-C14:0) | cytosol | 2.7.8.5 | Escherichia_coli_536A__.RAST.CDS.2341 or Escherichia_coli_536A__.RAST.CDS.3149 | -
PGPP140: phosphatidylglycerol phosphate phosphatase (n-C14:0) | H2O + Phosphatidylglycerophosphate (ditetradecanoyl, n-C14:0) -> Phosphatidylglycerol (ditetradecanoyl, n-C14:0) + phosphate | cytosol | 3.1.3.27 | Escherichia_coli_536A__.RAST.CDS.2939 or Escherichia_coli_536A__.RAST.CDS.3221 | -
CLPNS140: myristoyl-cardiolipin synthase | 2 Phosphatidylglycerol (ditetradecanoyl, n-C14:0) <-> cardiolipin (tetratetradecanoyl, n-C14:0) + Glycerol | cytosol | 2.7.8.- | Escherichia_coli_536A__.RAST.CDS.64 or Escherichia_coli_536A__.RAST.CDS.1901 | -
CLPNS160: palmitoyl-cardiolipin synthase | 2 Phosphatidylglycerol (dihexadecanoyl, n-C16:0) <-> cardiolipin (tetrahexadecanoyl, n-C16:0) + Glycerol | cytosol | 2.7.8.- | Escherichia_coli_536A__.RAST.CDS.64 or Escherichia_coli_536A__.RAST.CDS.1901 | -
CLPNS180: stearoyl-cardiolipin synthase | 2 Phosphatidylglycerol (dioctadecanoyl, n-C18:0) <-> cardiolipin (tetraoctadecanoyl, n-C18:0) + Glycerol | cytosol | 2.7.8.- | Escherichia_coli_536A__.RAST.CDS.1901 or Escherichia_coli_536A__.RAST.CDS.64 | -
CLPNSAI15: anteisopentadecanoyl-cardiolipin synthase | 2 Phosphatidylglycerol (12-methyl-tetradecanoyl, anteiso-C15) <-> cardiolipin (12-methyl-tetradecanoyl, anteiso-C15) + Glycerol | cytosol | 2.7.8.- | Escherichia_coli_536A__.RAST.CDS.64 or Escherichia_coli_536A__.RAST.CDS.1901 | -
CLPNSAI17: anteisoheptadecanoyl-cardiolipin synthase | 2 Phosphatidylglycerol (14-methyl-hexadecanoyl, anteiso-C17) <-> cardiolipin (14-methyl-hexadecanoyl, anteiso-C17) + Glycerol | cytosol | 2.7.8.- | Escherichia_coli_536A__.RAST.CDS.1901 or Escherichia_coli_536A__.RAST.CDS.64 | -
CLPNSI14: isotetradecanoyl-cardiolipin synthase | 2 Phosphatidylglycerol (12-methyltridecanoyl, iso-C14) <-> cardiolipin (12-methyl-tridecanoyl, iso-C14) + Glycerol | cytosol | 2.7.8.- | Escherichia_coli_536A__.RAST.CDS.64 or Escherichia_coli_536A__.RAST.CDS.1901 | -
CLPNSI15: isopentadecanoyl-cardiolipin synthase | 2 Phosphatidylglycerol (13-methyltetradecanoyl, iso-C15) <-> cardiolipin (13-methyl-tetradecanoyl, iso-C15) + Glycerol | cytosol | 2.7.8.- | Escherichia_coli_536A__.RAST.CDS.64 or Escherichia_coli_536A__.RAST.CDS.1901 | -
CLPNSI16: isohexadecanoyl-cardiolipin synthase | 2 Phosphatidylglycerol (14-methylpentadecanoyl, iso-C16) <-> cardiolipin (14-methyl-pentadecanoyl, iso-C16) + Glycerol | cytosol | 2.7.8.- | Escherichia_coli_536A__.RAST.CDS.64 or Escherichia_coli_536A__.RAST.CDS.1901 | -
CLPNSI17: isoheptadecanoyl-cardiolipin synthase | 2 Phosphatidylglycerol (15-methyl-hexadecanoyl, iso-C17) <-> cardiolipin (15-methyl-hexadecanoyl, iso-C17) + Glycerol | cytosol | 2.7.8.- | Escherichia_coli_536A__.RAST.CDS.1901 or Escherichia_coli_536A__.RAST.CDS.64 | -
GLYCDx: Glycerol dehydrogenase | Glycerol + NAD+ -> glycerone + H+ + NADH | cytosol | 1.1.1.6 | Escherichia_coli_536A__.RAST.CDS.103 or Escherichia_coli_536A__.RAST.CDS.4948 | -
GLYK: Glycerol Kinase | ATP + Glycerol -> ADP + Glycerol 3-phosphate + H+ | cytosol | 2.7.1.30 | Escherichia_coli_536A__.RAST.CDS.126 | -
G3PAT120: glycerol-3-phosphate acyltransferase (C12:0) | Dodecanoyl-ACP (n-C12:0ACP) + Glycerol 3-phosphate -> 1-acyl-sn-glycerol 3-phosphate(2-) + acyl carrier protein | cytosol | 2.3.1.15 | Escherichia_coli_536A__.RAST.CDS.1575 or (Escherichia_coli_536A__.RAST.CDS.3609 and Escherichia_coli_536A__.RAST.CDS.4104) | -
AGPAT120: 1-tetradecanoyl-sn-glycerol 3-phosphate O-acyltransferase (n-C12:0) | 1-acyl-sn-glycerol 3-phosphate(2-) + Dodecanoyl-ACP (n-C12:0ACP) -> acyl carrier protein + 1,2-didodecanoyl-sn-glycerol 3-phosphate | cytosol | 2.3.1.51 | Escherichia_coli_536A__.RAST.CDS.3648 | -
DASYN120: CDP-diacylglycerol synthetase (n-C12:0) | CTP + H+ + 1,2-didodecanoyl-sn-glycerol 3-phosphate -> CDP-1,2-didodecanoylglycerol + Diphosphate | cytosol | 2.7.7.41 | Escherichia_coli_536A__.RAST.CDS.509 or Escherichia_coli_536A__.RAST.CDS.508 or Escherichia_coli_536A__.RAST.CDS.3148 | -
CDAPPA120: CDP-Diacylglycerol pyrophostatase (n-C12:0) | CDP-1,2-didodecanoylglycerol + H2O -> CMP + 2 H+ + 1,2-didodecanoyl-sn-glycerol 3-phosphate | cytosol | 3.6.1.26 | Escherichia_coli_536A__.RAST.CDS.134 | -
PGSA120: Phosphatidylglycerol synthase (n-C12:0) | CDP-1,2-didodecanoylglycerol + Glycerol 3-phosphate -> CMP + H+ + Phosphatidylglycerophosphate (didodecanoyl, n-C12:0) | cytosol | 2.7.8.5 | Escherichia_coli_536A__.RAST.CDS.2341 or Escherichia_coli_536A__.RAST.CDS.3149 | -
PGPP120: phosphatidylglycerol phosphate phosphatase (n-C14:0) | H2O + Phosphatidylglycerophosphate (didodecanoyl, n-C12:0) -> Phosphatidylglycerol (didodecanoyl, n-C12:0) + phosphate | cytosol | 3.1.3.27 | Escherichia_coli_536A__.RAST.CDS.2939 or Escherichia_coli_536A__.RAST.CDS.3221 | -
PSSA120: Phosphatidylserine syntase (n-C12:0) | CDP-1,2-didodecanoylglycerol + L-serine -> CMP + H+ + phosphatidylserine (didodecanoyl, n-C12:0) | cytosol | 2.7.8.8 | Escherichia_coli_536A__.RAST.CDS.901 | -
PSD120: Phosphatidylserine decarboxylase (n-C12:0) | H+ + phosphatidylserine (didodecanoyl, n-C12:0) -> CO2 + phosphatidylethanolamine (didodecanoyl, n-C12:0) | cytosol | 4.1.1.65 | Escherichia_coli_536A__.RAST.CDS.1692 | -
LPLIPAL1A120: Lysophospholipase L1 (2-acylglycerophosphotidate, n-C12:0) | 1-acyl-sn-glycerol 3-phosphate(2-) + H2O -> laurate + Glycerol 3-phosphate + H+ | cytosol | 3.1.1.5 | Escherichia_coli_536A__.RAST.CDS.1758 | -
G3PAT140: glycerol-3-phosphate acyltransferase (C14:0) | Glycerol 3-phosphate + Myristoyl-ACP (n-C14:0ACP) -> 1-tetradecanoyl-sn-glycerol 3-phosphate + acyl carrier protein | cytosol | 2.3.1.15 | Escherichia_coli_536A__.RAST.CDS.1575 or (Escherichia_coli_536A__.RAST.CDS.3609 and Escherichia_coli_536A__.RAST.CDS.4104) | -
AGPAT140: 1-tetradecanoyl-sn-glycerol 3-phosphate O-acyltransferase (n-C14:0) | 1-tetradecanoyl-sn-glycerol 3-phosphate + Myristoyl-ACP (n-C14:0ACP) -> acyl carrier protein + 1,2-ditetradecanoyl-sn-glycerol 3-phosphate | cytosol | 2.3.1.51 | Escherichia_coli_536A__.RAST.CDS.3648 | -
LPLIPAL1A140: Lysophospholipase L1 (2-acylglycerophosphotidate, n-C14:0) | 1-tetradecanoyl-sn-glycerol 3-phosphate + H2O -> Glycerol 3-phosphate + H+ + tetradecanoate (n-C14:0) | cytosol | 3.1.1.5 | Escherichia_coli_536A__.RAST.CDS.1758 | -
G3PAT141: glycerol-3-phosphate acyltransferase (C14:1) | Glycerol 3-phosphate + cis-tetradec-7-enoyl-[acyl-carrier protein] (n-C14:1) -> 1-tetradec-7-enoyl-sn-glycerol 3-phosphate + acyl carrier protein | cytosol | 2.3.1.15 | Escherichia_coli_536A__.RAST.CDS.1575 or (Escherichia_coli_536A__.RAST.CDS.3609 and Escherichia_coli_536A__.RAST.CDS.4104) | -
AGPAT141: 1-tetradec-7-enoyl-sn-glycerol 3-phosphate O-acyltransferase (n-C14:1) | 1-tetradec-7-enoyl-sn-glycerol 3-phosphate + cis-tetradec-7-enoyl-[acyl-carrier protein] (n-C14:1) -> acyl carrier protein + 1,2-ditetradec-7-enoyl-sn-glycerol 3-phosphate | cytosol | 2.3.1.51 | Escherichia_coli_536A__.RAST.CDS.3648 | -
DASYN141: CDP-diacylglycerol synthetase (n-C14:1) | CTP + H+ + 1,2-ditetradec-7-enoyl-sn-glycerol 3-phosphate -> CDP-1,2-ditetradec-7-enoylglycerol + Diphosphate | cytosol | 2.7.7.41 | Escherichia_coli_536A__.RAST.CDS.508 or Escherichia_coli_536A__.RAST.CDS.509 or Escherichia_coli_536A__.RAST.CDS.3148 | -
CDAPPA141: CDP-Diacylglycerol pyrophostatase (n-C14:1) | CDP-1,2-ditetradec-7-enoylglycerol + H2O -> CMP + 2 H+ + 1,2-ditetradec-7-enoyl-sn-glycerol 3-phosphate | cytosol | 3.6.1.26 | Escherichia_coli_536A__.RAST.CDS.134 | -
PGSA141: Phosphatidylglycerol synthase (n-C14:1) | CDP-1,2-ditetradec-7-enoylglycerol + Glycerol 3-phosphate -> CMP + H+ + Phosphatidylglycerophosphate (ditetradec-7-enoyl, n-C14:1) | cytosol | 2.7.8.5 | Escherichia_coli_536A__.RAST.CDS.3149 or Escherichia_coli_536A__.RAST.CDS.2341 | -
PGPP141: phosphatidylglycerol phosphate phosphatase (n-C14:1) | H2O + Phosphatidylglycerophosphate (ditetradec-7-enoyl, n-C14:1) -> Phosphatidylglycerol (ditetradec-7-enoyl, n-C14:1) + phosphate | cytosol | 3.1.3.27 | Escherichia_coli_536A__.RAST.CDS.2939 or Escherichia_coli_536A__.RAST.CDS.3221 | -
PSSA141: Phosphatidylserine syntase (n-C14:1) | CDP-1,2-ditetradec-7-enoylglycerol + L-serine -> CMP + H+ + phosphatidylserine (ditetradec-7-enoyl, n-C14:1) | cytosol | 2.7.8.8 | Escherichia_coli_536A__.RAST.CDS.901 | -
PSD141: Phosphatidylserine decarboxylase (n-C14:1) | H+ + phosphatidylserine (ditetradec-7-enoyl, n-C14:1) -> CO2 + phosphatidylethanolamine (ditetradec-7-enoyl, n-C14:1) | cytosol | 4.1.1.65 | Escherichia_coli_536A__.RAST.CDS.1692 | -
LPLIPAL1A141: Lysophospholipase L1 (2-acylglycerophosphotidate, n-C14:1) | 1-tetradec-7-enoyl-sn-glycerol 3-phosphate + H2O -> Glycerol 3-phosphate + H+ + tetradecenoate (n-C14:1) | cytosol | 3.1.1.5 | Escherichia_coli_536A__.RAST.CDS.1758 | -
G3PAT160: glycerol-3-phosphate acyltransferase (C16:0) | Glycerol 3-phosphate + Palmitoyl-ACP (n-C16:0ACP) -> 1-hexadecanoyl-sn-glycerol 3-phosphate + acyl carrier protein | cytosol | 2.3.1.15 | Escherichia_coli_536A__.RAST.CDS.1575 or (Escherichia_coli_536A__.RAST.CDS.3609 and Escherichia_coli_536A__.RAST.CDS.4104) | -
ACOAAGPAT160: palmitoyl-1-acylglycerol-3-phosphate O-acyltransferase | 1-hexadecanoyl-sn-glycerol 3-phosphate + Palmitoyl-CoA (n-C16:0CoA) -> CoA + 1,2-dihexadecanoyl-sn-glycerol 3-phosphate | cytosol | 2.3.1.51 | Escherichia_coli_536A__.RAST.CDS.3648 | -
DASYN160: CDP-diacylglycerol synthetase (n-C16:0) | CTP + H+ + 1,2-dihexadecanoyl-sn-glycerol 3-phosphate -> CDP-1,2-dihexadecanoylglycerol + Diphosphate | cytosol | 2.7.7.41 | Escherichia_coli_536A__.RAST.CDS.3148 or Escherichia_coli_536A__.RAST.CDS.509 or Escherichia_coli_536A__.RAST.CDS.508 | -
CDAPPA160: CDP-Diacylglycerol pyrophostatase (n-C16:0) | CDP-1,2-dihexadecanoylglycerol + H2O -> CMP + 2 H+ + 1,2-dihexadecanoyl-sn-glycerol 3-phosphate | cytosol | 3.6.1.26 | Escherichia_coli_536A__.RAST.CDS.134 | -
PGSA160: Phosphatidylglycerol synthase (n-C16:0) | CDP-1,2-dihexadecanoylglycerol + Glycerol 3-phosphate -> CMP + H+ + Phosphatidylglycerophosphate (dihexadecanoyl, n-C16:0) | cytosol | 2.7.8.5 | Escherichia_coli_536A__.RAST.CDS.3149 or Escherichia_coli_536A__.RAST.CDS.2341 | -
PGPP160: phosphatidylglycerol phosphate phosphatase (n-C16:0) | H2O + Phosphatidylglycerophosphate (dihexadecanoyl, n-C16:0) -> Phosphatidylglycerol (dihexadecanoyl, n-C16:0) + phosphate | cytosol | 3.1.3.27 | Escherichia_coli_536A__.RAST.CDS.2939 or Escherichia_coli_536A__.RAST.CDS.3221 | -
PSSA160: Phosphatidylserine syntase (n-C16:0) | CDP-1,2-dihexadecanoylglycerol + L-serine -> CMP + H+ + phosphatidylserine (dihexadecanoyl, n-C16:0) | cytosol | 2.7.8.8 | Escherichia_coli_536A__.RAST.CDS.901 | -
PSD160: Phosphatidylserine decarboxylase (n-C16:0) | H+ + phosphatidylserine (dihexadecanoyl, n-C16:0) -> CO2 + phosphatidylethanolamine (dihexadecanoyl, n-C16:0) | cytosol | 4.1.1.65 | Escherichia_coli_536A__.RAST.CDS.1692 | -
AGPAT160: 1-hexadecanoyl-sn-glycerol 3-phosphate O-acyltransferase (n-C16:0) | 1-hexadecanoyl-sn-glycerol 3-phosphate + Palmitoyl-ACP (n-C16:0ACP) -> acyl carrier protein + 1,2-dihexadecanoyl-sn-glycerol 3-phosphate | cytosol | 2.3.1.51 | Escherichia_coli_536A__.RAST.CDS.3648 | -
LPLIPAL1A160: Lysophospholipase L1 (2-acylglycerophosphotidate, n-C16:0) | 1-hexadecanoyl-sn-glycerol 3-phosphate + H2O -> Glycerol 3-phosphate + H+ + Hexadecanoate (n-C16:0) | cytosol | 3.1.1.5 | Escherichia_coli_536A__.RAST.CDS.1758 | -
G3PAT161: glycerol-3-phosphate acyltransferase (C16:1) | Glycerol 3-phosphate + cis-hexadec-9-enoyl-[acyl-carrier protein] (n-C16:1) -> 1-hexadec-9-enoyl-sn-glycerol 3-phosphate + acyl carrier protein | cytosol | 2.3.1.15 | Escherichia_coli_536A__.RAST.CDS.1575 or (Escherichia_coli_536A__.RAST.CDS.4104 and Escherichia_coli_536A__.RAST.CDS.3609) | -
AGPAT161: 1-hexadec-7-enoyl-sn-glycerol 3-phosphate O-acyltransferase (n-C16:1) | 1-hexadec-9-enoyl-sn-glycerol 3-phosphate + cis-hexadec-9-enoyl-[acyl-carrier protein] (n-C16:1) -> acyl carrier protein + 1,2-dihexadec-9-enoyl-sn-glycerol 3-phosphate | cytosol | 2.3.1.51 | Escherichia_coli_536A__.RAST.CDS.3648 | -
DASYN161: CDP-diacylglycerol synthetase (n-C16:1) | CTP + H+ + 1,2-dihexadec-9-enoyl-sn-glycerol 3-phosphate -> CDP-1,2-dihexadec-9-enoylglycerol + Diphosphate | cytosol | 2.7.7.41 | Escherichia_coli_536A__.RAST.CDS.508 or Escherichia_coli_536A__.RAST.CDS.509 or Escherichia_coli_536A__.RAST.CDS.3148 | -
CDAPPA161: CDP-Diacylglycerol pyrophostatase (n-C16:1) | CDP-1,2-dihexadec-9-enoylglycerol + H2O -> CMP + 2 H+ + 1,2-dihexadec-9-enoyl-sn-glycerol 3-phosphate | cytosol | 3.6.1.26 | Escherichia_coli_536A__.RAST.CDS.134 | -
PGSA161: Phosphatidylglycerol synthase (n-C16:1) | CDP-1,2-dihexadec-9-enoylglycerol + Glycerol 3-phosphate -> CMP + H+ + Phosphatidylglycerophosphate (dihexadec-9-enoyl, n-C16:1) | cytosol | 2.7.8.5 | Escherichia_coli_536A__.RAST.CDS.3149 or Escherichia_coli_536A__.RAST.CDS.2341 | -
PGPP161: phosphatidylglycerol phosphate phosphatase (n-C16:1) | H2O + Phosphatidylglycerophosphate (dihexadec-9-enoyl, n-C16:1) -> Phosphatidylglycerol (dihexadec-9-enoyl, n-C16:1) + phosphate | cytosol | 3.1.3.27 | Escherichia_coli_536A__.RAST.CDS.2939 or Escherichia_coli_536A__.RAST.CDS.3221 | -
PSSA161: Phosphatidylserine syntase (n-C16:1) | CDP-1,2-dihexadec-9-enoylglycerol + L-serine -> CMP + H+ + phosphatidylserine (dihexadec-9-enoyl, n-C16:1) | cytosol | 2.7.8.8 | Escherichia_coli_536A__.RAST.CDS.901 | -
PSD161: Phosphatidylserine decarboxylase (n-C16:1) | H+ + phosphatidylserine (dihexadec-9-enoyl, n-C16:1) -> CO2 + phosphatidylethanolamine (dihexadec-9enoyl, n-C16:1) | cytosol | 4.1.1.65 | Escherichia_coli_536A__.RAST.CDS.1692 | -
LPLIPAL1A161: Lysophospholipase L1 (2-acylglycerophosphotidate, n-C16:1) | 1-hexadec-9-enoyl-sn-glycerol 3-phosphate + H2O -> Glycerol 3-phosphate + H+ + Hexadecenoate (n-C16:1) | cytosol | 3.1.1.5 | Escherichia_coli_536A__.RAST.CDS.1758 | -
G3PAT180: glycerol-3-phosphate acyltransferase (C18:0) | Glycerol 3-phosphate + Octadecanoyl-ACP (n-C18:0ACP) -> 1-octadecanoyl-sn-glycerol 3-phosphate + acyl carrier protein | cytosol | 2.3.1.15 | Escherichia_coli_536A__.RAST.CDS.1575 or (Escherichia_coli_536A__.RAST.CDS.4104 and Escherichia_coli_536A__.RAST.CDS.3609) | -
ACOAAGPAT180: stearoyl-1-acylglycerol-3-phosphate O-acyltransferase | 1-octadecanoyl-sn-glycerol 3-phosphate + Stearoyl-CoA (n-C18:0CoA) -> CoA + 1,2-dioctadecanoyl-sn-glycerol 3-phosphate | cytosol | 2.3.1.51 | Escherichia_coli_536A__.RAST.CDS.3648 | -
DASYN180: CDP-diacylglycerol synthetase (n-C18:0) | CTP + H+ + 1,2-dioctadecanoyl-sn-glycerol 3-phosphate -> CDP-1,2-dioctadecanoylglycerol + Diphosphate | cytosol | 2.7.7.41 | Escherichia_coli_536A__.RAST.CDS.3148 or Escherichia_coli_536A__.RAST.CDS.508 or Escherichia_coli_536A__.RAST.CDS.509 | -
CDAPPA180: CDP-Diacylglycerol pyrophostatase (n-C18:0) | CDP-1,2-dioctadecanoylglycerol + H2O -> CMP + 2 H+ + 1,2-dioctadecanoyl-sn-glycerol 3-phosphate | cytosol | 3.6.1.26 | Escherichia_coli_536A__.RAST.CDS.134 | -
PGSA180: Phosphatidylglycerol synthase (n-C18:0) | CDP-1,2-dioctadecanoylglycerol + Glycerol 3-phosphate -> CMP + H+ + Phosphatidylglycerophosphate (dioctadecanoyl, n-C18:0) | cytosol | 2.7.8.5 | Escherichia_coli_536A__.RAST.CDS.3149 or Escherichia_coli_536A__.RAST.CDS.2341 | -
PGPP180: phosphatidylglycerol phosphate phosphatase (n-C18:0) | H2O + Phosphatidylglycerophosphate (dioctadecanoyl, n-C18:0) -> Phosphatidylglycerol (dioctadecanoyl, n-C18:0) + phosphate | cytosol | 3.1.3.27 | Escherichia_coli_536A__.RAST.CDS.2939 or Escherichia_coli_536A__.RAST.CDS.3221 | -
PSSA180: Phosphatidylserine syntase (n-C18:0) | CDP-1,2-dioctadecanoylglycerol + L-serine -> CMP + H+ + phosphatidylserine (dioctadecanoyl, n-C18:0) | cytosol | 2.7.8.8 | Escherichia_coli_536A__.RAST.CDS.901 | -
PSD180: Phosphatidylserine decarboxylase (n-C18:0) | H+ + phosphatidylserine (dioctadecanoyl, n-C18:0) -> CO2 + phosphatidylethanolamine (dioctadecanoyl, n-C18:0) | cytosol | 4.1.1.65 | Escherichia_coli_536A__.RAST.CDS.1692 | -
AGPAT180: 1-octadecanoyl-sn-glycerol 3-phosphate O-acyltransferase (n-C18:0) | 1-octadecanoyl-sn-glycerol 3-phosphate + Octadecanoyl-ACP (n-C18:0ACP) -> acyl carrier protein + 1,2-dioctadecanoyl-sn-glycerol 3-phosphate | cytosol | 2.3.1.51 | Escherichia_coli_536A__.RAST.CDS.3648 | -
LPLIPAL1A180: Lysophospholipase L1 (2-acylglycerophosphotidate, n-C18:0) | 1-octadecanoyl-sn-glycerol 3-phosphate + H2O -> Glycerol 3-phosphate + H+ + octadecanoate (n-C18:0) | cytosol | 3.1.1.5 | Escherichia_coli_536A__.RAST.CDS.1758 | -
G3PAT181: glycerol-3-phosphate acyltransferase (C18:1) | Glycerol 3-phosphate + cis-octadec-11-enoyl-[acyl-carrier protein] (n-C18:1) -> 1-octadec-11-enoyl-sn-glycerol 3-phosphate + acyl carrier protein | cytosol | 2.3.1.15 | Escherichia_coli_536A__.RAST.CDS.1575 or (Escherichia_coli_536A__.RAST.CDS.4104 and Escherichia_coli_536A__.RAST.CDS.3609) | -
AGPAT181: 1-octadec-7-enoyl-sn-glycerol 3-phosphate O-acyltransferase (n-C18:1) | 1-octadec-11-enoyl-sn-glycerol 3-phosphate + cis-octadec-11-enoyl-[acyl-carrier protein] (n-C18:1) -> acyl carrier protein + 1,2-dioctadec-11-enoyl-sn-glycerol 3-phosphate | cytosol | 2.3.1.51 | Escherichia_coli_536A__.RAST.CDS.3648 | -
DASYN181: CDP-diacylglycerol synthetase (n-C18:1) | CTP + H+ + 1,2-dioctadec-11-enoyl-sn-glycerol 3-phosphate -> CDP-1,2-dioctadec-11-enoylglycerol + Diphosphate | cytosol | 2.7.7.41 | Escherichia_coli_536A__.RAST.CDS.509 or Escherichia_coli_536A__.RAST.CDS.508 or Escherichia_coli_536A__.RAST.CDS.3148 | -
CDAPPA181: CDP-Diacylglycerol pyrophostatase (n-C18:1) | CDP-1,2-dioctadec-11-enoylglycerol + H2O -> CMP + 2 H+ + 1,2-dioctadec-11-enoyl-sn-glycerol 3-phosphate | cytosol | 3.6.1.26 | Escherichia_coli_536A__.RAST.CDS.134 | -
PGSA181: Phosphatidylglycerol synthase (n-C18:1) | CDP-1,2-dioctadec-11-enoylglycerol + Glycerol 3-phosphate -> CMP + H+ + Phosphatidylglycerophosphate (dioctadec-11-enoyl, n-C18:1) | cytosol | 2.7.8.5 | Escherichia_coli_536A__.RAST.CDS.2341 or Escherichia_coli_536A__.RAST.CDS.3149 | -
PGPP181: phosphatidylglycerol phosphate phosphatase (n-C18:1) | H2O + Phosphatidylglycerophosphate (dioctadec-11-enoyl, n-C18:1) -> Phosphatidylglycerol (dioctadec-11-enoyl, n-C18:1) + phosphate | cytosol | 3.1.3.27 | Escherichia_coli_536A__.RAST.CDS.2939 or Escherichia_coli_536A__.RAST.CDS.3221 | -
PSSA181: Phosphatidylserine syntase (n-C18:1) | CDP-1,2-dioctadec-11-enoylglycerol + L-serine -> CMP + H+ + phosphatidylserine (dioctadec-11-enoyl, n-C18:1) | cytosol | 2.7.8.8 | Escherichia_coli_536A__.RAST.CDS.901 | -
PSD181: Phosphatidylserine decarboxylase (n-C18:1) | H+ + phosphatidylserine (dioctadec-11-enoyl, n-C18:1) -> CO2 + phosphatidylethanolamine (dioctadec-11-enoyl, n-C18:1) | cytosol | 4.1.1.65 | Escherichia_coli_536A__.RAST.CDS.1692 | -
LPLIPAL1A181: Lysophospholipase L1 (2-acylglycerophosphotidate, n-C18:1) | 1-octadec-11-enoyl-sn-glycerol 3-phosphate + H2O -> Glycerol 3-phosphate + H+ + octadecenoate (n-C18:1) | cytosol | 3.1.1.5 | Escherichia_coli_536A__.RAST.CDS.1758 | -
G3PATAI15: anteisopentadecanoyl-glycerol-3-phosphate O-acyltransferase | fa4coa,Anteiso-C15:0 CoA Anteisopentadecanoyl-CoA + Glycerol 3-phosphate + H+ -> 1-anteisopentadecanoyl-sn-glycerol 3-phosphate (12-methyl-tetradecanoyl, anteiso-C15) + CoA | cytosol | 2.3.1.15 | Escherichia_coli_536A__.RAST.CDS.1575 or (Escherichia_coli_536A__.RAST.CDS.4104 and Escherichia_coli_536A__.RAST.CDS.3609) | -
ACOAAGPATAI15: anteisopentadecanoyl-1-acylglycerol-3-phosphate O-acyltransferase | 1-anteisopentadecanoyl-sn-glycerol 3-phosphate (12-methyl-tetradecanoyl, anteiso-C15) + fa4coa,Anteiso-C15:0 CoA Anteisopentadecanoyl-CoA -> CoA + H+ + 1,2-dianteisopentadecanoyl-sn-glycerol 3-phosphate (12-methyl-tetradecanoyl, anteiso-C15) | cytosol | 2.3.1.51 | Escherichia_coli_536A__.RAST.CDS.3648 | -
DASYNAI15: anteisopentadecanoyl-phosphatidate cytidylyltransferase | CTP + H+ + 1,2-dianteisopentadecanoyl-sn-glycerol 3-phosphate (12-methyl-tetradecanoyl, anteiso-C15) -> CDP-1,2-dianteisopentadecanoylglycerol (12-methyl-tetradecanoyl, anteiso-C15) + Diphosphate | cytosol | 2.7.7.41 | Escherichia_coli_536A__.RAST.CDS.3148 or Escherichia_coli_536A__.RAST.CDS.509 or Escherichia_coli_536A__.RAST.CDS.508 | -
PGSAAI15: anteisopentadecanoyl-CDPdiacylglycerolsn-glycerol-3-phosphate 3-phosphatidyltransferase | CDP-1,2-dianteisopentadecanoylglycerol (12-methyl-tetradecanoyl, anteiso-C15) + Glycerol 3-phosphate -> CMP + H+ + Phosphatidylglycerophosphate (12-methyl-tetradecanoyl, anteiso-C15) | cytosol | 2.7.8.5 | Escherichia_coli_536A__.RAST.CDS.3149 or Escherichia_coli_536A__.RAST.CDS.2341 | -
PGPPAI15: anteisopentadecanoyl-Phosphatidylglycerophosphate phosphohydrolase | H2O + Phosphatidylglycerophosphate (12-methyl-tetradecanoyl, anteiso-C15) -> Phosphatidylglycerol (12-methyl-tetradecanoyl, anteiso-C15) + phosphate | cytosol | 3.1.3.27 | Escherichia_coli_536A__.RAST.CDS.2939 or Escherichia_coli_536A__.RAST.CDS.3221 | -
PSSAAI15: anteisopentadecanoyl-CDPdiacylglycerol-serine O-phosphatidyltransferase | CDP-1,2-dianteisopentadecanoylglycerol (12-methyl-tetradecanoyl, anteiso-C15) + L-serine -> CMP + H+ + Phosphatidylserine (12-methyl-tetradecanoyl, anteiso-C15) | cytosol | 2.7.8.8 | Escherichia_coli_536A__.RAST.CDS.901 | -
PSDAI15: anteisopentadecanoyl-phosphatidylserine decarboxylase | H+ + Phosphatidylserine (12-methyl-tetradecanoyl, anteiso-C15) -> CO2 + Phosphatidylethanolamine (12-methyl-tetradecanoyl, anteiso-C15) | cytosol | 4.1.1.65 | Escherichia_coli_536A__.RAST.CDS.1692 | -
G3PATAI17: anteisoheptadecanoyl-glycerol-3-phosphate O-acyltransferase | fa12coa,Anteiso-C17:0 CoA Anteisoheptadecanoyl-CoA + Glycerol 3-phosphate -> 1-anteisoheptadecanoyl-sn-glycerol 3-phosphate (14-methyl-hexadecanoyl, anteiso-C17) + CoA | cytosol | 2.3.1.15 | Escherichia_coli_536A__.RAST.CDS.1575 or (Escherichia_coli_536A__.RAST.CDS.3609 and Escherichia_coli_536A__.RAST.CDS.4104) | -
ACOAAGPATAI17: anteisoheptadecanoyl-1-acylglycerol-3-phosphate O-acyltransferase | 1-anteisoheptadecanoyl-sn-glycerol 3-phosphate (14-methyl-hexadecanoyl, anteiso-C17) + fa12coa,Anteiso-C17:0 CoA Anteisoheptadecanoyl-CoA -> CoA + 1,2-dianteisoheptadecanoyl-sn-glycerol 3-phosphate (14-methyl-hexadecanoyl, anteiso-C17) | cytosol | 2.3.1.51 | Escherichia_coli_536A__.RAST.CDS.3648 | -
DASYNAI17: anteisoheptadecanoyl-phosphatidate cytidylyltransferase | CTP + H+ + 1,2-dianteisoheptadecanoyl-sn-glycerol 3-phosphate (14-methyl-hexadecanoyl, anteiso-C17) -> CDP-1,2-dianteisoheptadecanoylglycerol (14-methyl-hexadecanoyl, anteiso-C17) + Diphosphate | cytosol | 2.7.7.41 | Escherichia_coli_536A__.RAST.CDS.3148 or Escherichia_coli_536A__.RAST.CDS.508 or Escherichia_coli_536A__.RAST.CDS.509 | -